# Apelin signaling pathway - Falco peregrinus (peregrine falcon)
KEGG pathway fpg04371
Organism: Falco peregrinus (peregrine falcon) (Eukaryotes > Animals > Birds > Falconiformes)
Projected from a reference pathway through KEGG orthologs, so not all of it need apply to this organism.
Class: Environmental Information Processing > Signal transduction

Apelin is an endogenous peptide capable of binding the apelin receptor (APJ), which was originally described as an orphan G-protein-coupled receptor. Apelin and APJ are widely expressed in various tissues and organ systems. They are implicated in different key physiological processes such as angiogenesis, cardiovascular functions, cell proliferation and energy metabolism regulation. On the other hand, this ligand receptor couple is also involved in several pathologies including diabetes, obesity, cardiovascular disease and cancer.

Interactions and regulation (reference wiring, genes placed by orthology)
  APLN activates APLNR.
  APLNR binds GNAI1 group (GNAI1, GNAI3, GNAI2, GNB1, GNB3, GNB4, GNB5, GNG2, GNG4, GNG5, GNG7, GNG10, GNG11, GNG12, GNG13, GNGT2), GNAQ group (GNAQ, GNB1, GNB3, GNB4, GNB5, GNG2, GNG4, GNG5, GNG7, GNG10, GNG11, GNG12, GNG13, GNGT2) and GNB1 group (GNB1, GNB3, GNB4, GNB5, GNG2, GNG4, GNG5, GNG7, GNG10, GNG11, GNG12, GNG13, GNGT2).
  GNAI1 group inhibits ADCY1 group (ADCY1, ADCY2, ADCY3, ADCY5, ADCY6, ADCY7, ADCY8, ADCY9).
  ADCY1 group activates 3',5'-Cyclic AMP.
  3',5'-Cyclic AMP activates PRKACB.
  GNAQ group activates PLCB2.
  PLCB2 activates D-myo-Inositol 1,4,5-trisphosphate and Diacylglycerol.

Genes
  ADCY1 (101914769): adenylate cyclase 1 [K08041; EC 4.6.1.1]
  ADCY2 (101911647): adenylate cyclase 2 [K08042; EC 4.6.1.1]
  ADCY3 (101921567): adenylate cyclase 3 [K08043; EC 4.6.1.1]
  ADCY5 (101922323): adenylate cyclase 5 [K08045; EC 4.6.1.1]
  ADCY6 (101916278): adenylate cyclase 6 [K08046; EC 4.6.1.1]
  ADCY7 (101914615): adenylate cyclase 7 [K08047; EC 4.6.1.1]
  ADCY8 (101921528): adenylate cyclase 8 [K08048; EC 4.6.1.1]
  ADCY9 (101921768): adenylate cyclase 9 [K08049; EC 4.6.1.1]
  PRKACB (101921803): protein kinase cAMP-activated catalytic subunit beta [K04345; EC 2.7.11.11]
  APLN (101911454): apelin [K05225]
  APLNR (101917823): apelin receptor [K04174]
  GNAI1 (101917880): guanine nucleotide-binding protein G(i) subunit alpha-1 [K04630]
  GNAI3 (101918521): G protein subunit alpha i3 [K04630]
  GNAI2 (101924920): G protein subunit alpha i2 [K04630]
  GNB1 (101924451): G protein subunit beta 1 [K04536]
  GNB3 (101913486): G protein subunit beta 3 [K07825]
  GNB4 (101911968): G protein subunit beta 4 [K04538]
  GNB5 (101919047): G protein subunit beta 5 [K04539]
  GNG2 (101922152): G protein subunit gamma 2 [K07826]
  GNG4 (101910999): G protein subunit gamma 4 [K04541]
  GNG5 (101918290): G protein subunit gamma 5 [K04542]
  GNG7 (101916450): G protein subunit gamma 7 [K04543]
  GNG10 (101921860): guanine nucleotide-binding protein G(I)/G(S)/G(O) subunit gamma-10 [K04545]
  GNG11 (101921479): guanine nucleotide-binding protein G(I)/G(S)/G(O) subunit gamma-11 [K04546]
  GNG12 (101918590): G protein subunit gamma 12 [K04347]
  GNG13 (101918487): G protein subunit gamma 13 [K04547]
  GNGT2 (101915154): G protein subunit gamma transducin 2 [K04549]
  GNAQ (101912464): guanine nucleotide-binding protein G(q) subunit alpha [K04634]
  PLCB2 (101912415): phospholipase [K05858; EC 3.1.4.11]

Compounds on the reference map, across all species
Calcium cation; H+; Diacylglycerol; Fibrin; Nitric oxide; 3',5'-Cyclic AMP; D-myo-Inositol 1,4,5-trisphosphate; Sodium cation; Sphingosine 1-phosphate

Related pathways
  MAPK signaling pathway; Calcium signaling pathway; Autophagy - animal; mTOR signaling pathway; Vascular smooth muscle contraction; Tight junction
